A KEGG organism pathway
Organism: Mycobacterium branderi (Prokaryotes > Bacteria > Actinomycetota > Mycobacterium)
Derived from the reference map by orthology, which does not show that the pathway is active here.

## Reactions
* L-Alanine <=> D-Alanine (R00401, EC 5.1.1.1). Catalysed by alanine racemase: alr (MBRA_05250).
* D-Alanine => D-Alanyl-D-alanine. ATP + 2 D-Alanine <=> ADP + Orthophosphate + D-Alanyl-D-alanine (R01150, EC 6.3.2.4). Catalysed by D-alanine-D-alanine ligase: ddl (MBRA_48310).
* D-Glutamine => D-Glutamate. D-Glutamine + H2O <=> D-Glutamate + Ammonia (R01579, EC 3.5.1.2). Catalysed by phosphoribosylformylglycinamidine synthase subunit PurQ / glutaminase: purQ (MBRA_21940).
* D-Glutamate => UDP-N-acetylmuramoyl-L-alanyl-D-glutamate. ATP + UDP-N-acetylmuramoyl-L-alanine + D-Glutamate <=> ADP + Orthophosphate + UDP-N-acetylmuramoyl-L-alanyl-D-glutamate (R02783, EC 6.3.2.9). Catalysed by UDP-N-acetylmuramoylalanine--D-glutamate ligase: murD (MBRA_36610).
* L-Glutamate <=> D-Glutamate (R00260, EC 5.1.1.3). Catalysed by glutamate racemase: murI (MBRA_31210).
* D-Phenylalanine => Phenylpyruvate. D-Phenylalanine + H2O + Quinone <=> Phenylpyruvate + Ammonia + Hydroquinone (R01374, EC 1.4.5.1). Catalysed by D-amino-acid dehydrogenase: MBRA_43440, MBRA_49420.
* LL-2,6-Diaminoheptanedioate <=> meso-2,6-Diaminoheptanedioate (R02735, EC 5.1.1.7). Catalysed by diaminopimelate epimerase: dapF (MBRA_45460).
* meso-2,6-Diaminoheptanedioate => L-Lysine. meso-2,6-Diaminoheptanedioate <=> L-Lysine + CO2 (R00451, EC 4.1.1.20). Catalysed by diaminopimelate decarboxylase: lysA_2 (MBRA_30780), lysA_1 (MBRA_26470).

This pathway is D-Amino acid metabolism - Mycobacterium branderi.
KEGG pathway mbrd00470
Class: Metabolism > Metabolism of other amino acids
